Valine, leucine and isoleucine biosynthesis - Colias croceus (clouded yellow)
KEGG pathway ccrc00290
Organism: Colias croceus (clouded yellow) (Eukaryotes > Animals > Insects > Lepidoptera)
Derived from the reference map by orthology, which does not show that the pathway is active here.
Class: Metabolism > Amino acid metabolism

## Reactions
  3-Methyl-2-oxobutanoic acid => L-Valine. L-Valine + 2-Oxoglutarate <=> 3-Methyl-2-oxobutanoic acid + L-Glutamate (R01214, EC 2.6.1.42). Catalysed by branched-chain amino acid aminotransferase: Bcat (123691680).
  (S)-3-Methyl-2-oxopentanoic acid => L-Isoleucine. L-Isoleucine + 2-Oxoglutarate <=> (S)-3-Methyl-2-oxopentanoic acid + L-Glutamate (R02199, EC 2.6.1.42). Catalysed by branched-chain amino acid aminotransferase: Bcat.
  L-Threonine => 2-Oxobutanoate. L-Threonine <=> 2-Oxobutanoate + Ammonia (R00996, EC 4.3.1.19). Catalysed by threonine dehydratase: 123699595, 123699596, 123699598, 123699617.
  L-Leucine <=> 4-Methyl-2-oxopentanoate. L-Leucine + 2-Oxoglutarate <=> 4-Methyl-2-oxopentanoate + L-Glutamate (R01090, EC 2.6.1.42). Catalysed by branched-chain amino acid aminotransferase: Bcat.
